MapMan bin: Photosynthesis > photophosphorylation > chlororespiration > NADH dehydrogenase-like (NDH) complex > assembly and maintenance
Species: Selaginella moellendorffii
Database: MapMan bin assignment (PLAZA 5.0)
Identifier: 1.1.8.1.6
Parent bin: Photosynthesis > photophosphorylation > chlororespiration > NADH dehydrogenase-like (NDH) complex
Child terms with annotated genes: Photosynthesis > photophosphorylation > chlororespiration > NADH dehydrogenase-like (NDH) complex > assembly and maintenance > ndhA-specific mRNA splicing factor (1); Photosynthesis > photophosphorylation > chlororespiration > NADH dehydrogenase-like (NDH) complex > assembly and maintenance > assembly factor (CRR9) (1); Photosynthesis > photophosphorylation > chlororespiration > NADH dehydrogenase-like (NDH) complex > assembly and maintenance > Cpn60 chaperonin heterodimer (4); Photosynthesis > photophosphorylation > chlororespiration > NADH dehydrogenase-like (NDH) complex > assembly and maintenance > assembly factor (CRR1) (1); Photosynthesis > photophosphorylation > chlororespiration > NADH dehydrogenase-like (NDH) complex > assembly and maintenance > assembly factor (CRR6) (1); Photosynthesis > photophosphorylation > chlororespiration > NADH dehydrogenase-like (NDH) complex > assembly and maintenance > assembly factor (CRR7) (1); Photosynthesis > photophosphorylation > chlororespiration > NADH dehydrogenase-like (NDH) complex > assembly and maintenance > assembly factor (CRR42) (1)

Photosynthesis > photophosphorylation > chlororespiration > NADH dehydrogenase-like (NDH) complex > assembly and maintenance > ndhA-specific mRNA splicing factor (1):
SMO165G0132

Photosynthesis > photophosphorylation > chlororespiration > NADH dehydrogenase-like (NDH) complex > assembly and maintenance > assembly factor (CRR9) (1):
SMO117G0257

Photosynthesis > photophosphorylation > chlororespiration > NADH dehydrogenase-like (NDH) complex > assembly and maintenance > Cpn60 chaperonin heterodimer (4):
SMO145G0216 SMO331G0038 SMO347G0510 SMO364G0145

Photosynthesis > photophosphorylation > chlororespiration > NADH dehydrogenase-like (NDH) complex > assembly and maintenance > assembly factor (CRR1) (1):
- SMO367G1305

Photosynthesis > photophosphorylation > chlororespiration > NADH dehydrogenase-like (NDH) complex > assembly and maintenance > assembly factor (CRR6) (1):
SMO119G0333

Photosynthesis > photophosphorylation > chlororespiration > NADH dehydrogenase-like (NDH) complex > assembly and maintenance > assembly factor (CRR7) (1):
SMO133G0016

Photosynthesis > photophosphorylation > chlororespiration > NADH dehydrogenase-like (NDH) complex > assembly and maintenance > assembly factor (CRR42) (1):
- SMO367G0148
